Lipoate biosynthesis in Psychrobacter arcticus 273-4

Genome GCF_000012305.1 (Gammaproteobacteria); 2 of 3 orthologous groups present.

- LipA, Lipoate synthase (COG0320; EC 2.8.1.8): PSYC_RS03915 (WP_011280030.1, 347 aa)
  [[Fe-S] cluster scaffold protein carrying a second [4Fe-4S](2+) cluster] + N(6)-octanoyl-L-lysyl-[protein] + 2 oxidized [2Fe-2S]-[ferredoxin] + 2 S-adenosyl-L-methionine + 4 H(+) = [[Fe-S] cluster scaffold protein] + N(6)-[(R)-dihydrolipoyl]-L-lysyl-[protein] + 4 Fe(3+) + 2 hydrogen sulfide + 2 5'-deoxyadenosine + 2 L-methionine + 2 reduced [2Fe-2S]-[ferredoxin]
- LipB, Lipoate-protein ligase B (COG0321; EC 2.3.1.181): PSYC_RS06715 (WP_011280567.1, 286 aa)
  octanoyl-[ACP] + L-lysyl-[protein] = N(6)-octanoyl-L-lysyl-[protein] + holo-[ACP] + H(+)
Not found in this genome: LplA (COG0095)
